(S)-allantoin degradation in Beauveria bassiana ARSEF 2860

Class: Nitrogen metabolism. Proteins placed by automatic annotation (unreviewed entries).

Sub-pathway: allantoate from (S)-allantoin
Step 1 of 1: allantoinase (EC 3.5.2.5). Genes: BBA_09321 (J4KL84)
  (S)-allantoin + H2O = allantoate + H(+) [RHEA:17029]
